EMBL GEMs Amphibacillus sediminis NBRC 103570: Mannan Metabolism
Organism: Amphibacillus sediminis NBRC 103570
3 reactions and 1 gene.
The model file names no subsystems; reactions are grouped by the subsystem or pathway that their identifiers have in BiGG, VMH, KEGG or MetaCyc, so a group may be only a fragment of its pathway.

reaction | equation | compartment | EC | gene rule | PMID
MANA3: Mannase | H2O + Mannotetraose → D-Mannose + Mannotriose (beta-1,4) | cytosol | - | WP_067839589.1 | -
MANA2: Mannase | H2O + Mannotriose (beta-1,4) → D-Mannose + Mannobiose (beta-1,4) | cytosol | - | WP_067839589.1 | -
MANA1: Mannase | H2O + Mannobiose (beta-1,4) → 2 D-Mannose | cytosol | - | WP_067839589.1 | -